Organism: Allorhodopirellula heiligendammensis. Proteins placed by automatic annotation (unreviewed entries).

Member: preQ1 synthase (EC 1.7.1.13). Genes: queF (Poly21_02040, A0A5C6C5K4)
  7-aminomethyl-7-carbaguanine + 2 NADP(+) = 7-cyano-7-carbaguanine + 2 NADPH + 3 H(+) [RHEA:13409]
Member: tRNA-guanosine(34) preQ1 transglycosylase (EC 2.4.2.29). Genes: tgt (Poly21_54340, A0A5C6BE21)
  7-aminomethyl-7-carbaguanine + guanosine(34) in tRNA = 7-aminomethyl-7-carbaguanosine(34) in tRNA + guanine [RHEA:24104]
Member: S-adenosylmethionine:tRNA ribosyltransferase-isomerase (EC 2.4.99.17). Genes: queA (Poly21_19320, A0A5C6C8S0)
  7-aminomethyl-7-carbaguanosine(34) in tRNA + S-adenosyl-L-methionine = epoxyqueuosine(34) in tRNA + adenine + L-methionine + 2 H(+) [RHEA:32155]

Pathway: tRNA-queuosine biosynthesis (trna modification) in Allorhodopirellula heiligendammensis.
